Amino sugar and nucleotide sugar metabolism - Solidesulfovibrio magneticus
KEGG pathway dma00520
Organism: Solidesulfovibrio magneticus (Prokaryotes > Bacteria > Thermodesulfobacteriota > Solidesulfovibrio)
Projected from a reference pathway through KEGG orthologs, so not all of it need apply to this organism.
Class: Metabolism > Glycan biosynthesis and metabolism

UDP-MurNAc biosynthesis, Fru-6P => UDP-MurNAc (module M00995, complete in this genome):
1) D-Fructose 6-phosphate => D-Glucosamine 6-phosphate. L-Glutamine + D-Fructose 6-phosphate <=> L-Glutamate + D-Glucosamine 6-phosphate (R00768, EC 2.6.1.16). Catalysed by glutamine---fructose-6-phosphate transaminase (isomerizing): glmS (DMR_43340).
2) D-Glucosamine 6-phosphate <=> alpha-D-Glucosamine 1-phosphate. alpha-D-Glucosamine 1-phosphate <=> D-Glucosamine 6-phosphate (R02060, EC 5.4.2.10). Catalysed by phosphoglucosamine mutase: glmM (DMR_25700).
3) alpha-D-Glucosamine 1-phosphate => N-Acetyl-alpha-D-glucosamine 1-phosphate. Acetyl-CoA + alpha-D-Glucosamine 1-phosphate <=> CoA + N-Acetyl-alpha-D-glucosamine 1-phosphate (R05332, EC 2.3.1.157). Catalysed by bifunctional UDP-N-acetylglucosamine pyrophosphorylase / glucosamine-1-phosphate N-acetyltransferase: glmU (DMR_04840).
4) N-Acetyl-alpha-D-glucosamine 1-phosphate => UDP-N-acetyl-alpha-D-glucosamine. UTP + N-Acetyl-alpha-D-glucosamine 1-phosphate <=> Diphosphate + UDP-N-acetyl-alpha-D-glucosamine (R00416, EC 2.7.7.23). Catalysed by bifunctional UDP-N-acetylglucosamine pyrophosphorylase / glucosamine-1-phosphate N-acetyltransferase: glmU.
5) UDP-N-acetyl-alpha-D-glucosamine => UDP-N-acetyl-3-(1-carboxyvinyl)-D-glucosamine. Phosphoenolpyruvate + UDP-N-acetyl-alpha-D-glucosamine <=> UDP-N-acetyl-3-(1-carboxyvinyl)-D-glucosamine + Orthophosphate (R00660, EC 2.5.1.7). Catalysed by UDP-N-acetylglucosamine 1-carboxyvinyltransferase: murA (DMR_19030).
6) UDP-N-acetyl-3-(1-carboxyvinyl)-D-glucosamine => UDP-N-acetylmuramate. UDP-N-acetylmuramate + NAD+ <=> UDP-N-acetyl-3-(1-carboxyvinyl)-D-glucosamine + NADH + H+ (R03191, EC 1.3.1.98). Catalysed by UDP-N-acetylmuramate dehydrogenase: murB (DMR_02170), murB (DMR_33250). Alternatively: UDP-N-acetylmuramate + NADP+ <=> UDP-N-acetyl-3-(1-carboxyvinyl)-D-glucosamine + NADPH + H+ (R03192, EC 1.3.1.98). Catalysed by UDP-N-acetylmuramate dehydrogenase: murB.

UDP-Glc biosynthesis, Glc => UDP-Glc (module M00549, complete in this genome):
1) alpha-D-Glucose => alpha-D-Glucose 6-phosphate. ATP + alpha-D-Glucose <=> ADP + alpha-D-Glucose 6-phosphate (R01786, EC 2.7.1.2). Catalysed by glucokinase: DMR_11000.
2) alpha-D-Glucose 6-phosphate <=> D-Glucose 1-phosphate. D-Glucose 1-phosphate <=> alpha-D-Glucose 6-phosphate (R00959, EC 5.4.2.2). Catalysed by phosphoglucomutase: pgm (DMR_25390); phosphomannomutase / phosphoglucomutase: DMR_27100.
3) D-Glucose 1-phosphate <=> UDP-glucose. UTP + D-Glucose 1-phosphate <=> Diphosphate + UDP-glucose (R00289, EC 2.7.7.9). Catalysed by UTP--glucose-1-phosphate uridylyltransferase: gtaB (DMR_25690).

UDP-Xyl/L-Ara biosynthesis, UDP-Glc => UDP-Xyl => UDP-L-Ala (module M00997, complete in this genome):
1) UDP-glucose => UDP-glucuronate. UDP-glucose + H2O + 2 NAD+ <=> UDP-glucuronate + 2 NADH + 2 H+ (R00286, EC 1.1.1.22). Catalysed by UDPglucose 6-dehydrogenase: rkpK (DMR_27530).
2) UDP-glucuronate => UDP-D-xylose. UDP-glucuronate <=> UDP-D-xylose + CO2 (R01384, EC 4.1.1.35). Catalysed by UDP-glucuronate decarboxylase: DMR_38190.
3) UDP-D-xylose <=> UDP-L-arabinose. UDP-L-arabinose <=> UDP-D-xylose (R01473, EC 5.1.3.5). Catalysed by UDP-arabinose 4-epimerase: galE (DMR_13040).

GDP-D-Rha4N biosynthesis, Fru-6P => GDP-D-Rha4N (module M01006, complete in this genome):
1) D-Fructose 6-phosphate <=> D-Mannose 6-phosphate. D-Mannose 6-phosphate <=> D-Fructose 6-phosphate (R00772, EC 5.3.1.8). Catalysed by mannose-1-phosphate guanylyltransferase / mannose-6-phosphate isomerase: xanB (DMR_18000).
2) D-Mannose 6-phosphate <=> D-Mannose 1-phosphate (R01818, EC 5.4.2.8). Catalysed by phosphomannomutase / phosphoglucomutase: DMR_27100.
3) D-Mannose 1-phosphate <=> GDP-mannose. GTP + D-Mannose 1-phosphate <=> Diphosphate + GDP-mannose (R00885, EC 2.7.7.13). Catalysed by mannose-1-phosphate guanylyltransferase / mannose-6-phosphate isomerase: xanB.
4) GDP-mannose => GDP-4-dehydro-6-deoxy-D-mannose. GDP-mannose <=> GDP-4-dehydro-6-deoxy-D-mannose + H2O (R00888, EC 4.2.1.47). Catalysed by GDPmannose 4,6-dehydratase: gmd (DMR_26790), gmd (DMR_26800).
5) GDP-4-dehydro-6-deoxy-D-mannose => GDP-4-amino-4,6-dideoxy-alpha-D-mannose. GDP-4-amino-4,6-dideoxy-alpha-D-mannose + 2-Oxoglutarate <=> GDP-4-dehydro-6-deoxy-D-mannose + L-Glutamate (R10460, EC 2.6.1.102). Catalysed by perosamine synthetase: DMR_40520.

Further reactions:
* UDP-glucuronate <=> UDP-D-galacturonate (R01385, EC 5.1.3.6). Catalysed by UDP-glucuronate 4-epimerase: DMR_00110.
* UDP-alpha-D-galactose <=> UDP-alpha-D-galactofuranose (R00505, EC 5.4.99.9). Catalysed by UDP-galactopyranose mutase: DMR_11600.
* Chitobiose => N-Acetyl-D-glucosamine. Chitobiose + H2O <=> 2 N-Acetyl-D-glucosamine (R00022, EC 3.2.1.52). Catalysed by beta-N-acetylhexosaminidase: DMR_25620.
* alpha-D-Glucose 6-phosphate <=> beta-D-Fructose 6-phosphate (R02740, EC 5.3.1.9). Catalysed by glucose-6-phosphate isomerase: pgi (DMR_22840).
* alpha-D-Glucose 6-phosphate <=> D-Fructose 6-phosphate (R13199, EC 5.3.1.9). Catalysed by glucose-6-phosphate isomerase: pgi.
* D-Glucose 1-phosphate => dTDP-glucose. dTTP + D-Glucose 1-phosphate <=> Diphosphate + dTDP-glucose (R02328, EC 2.7.7.24). Catalysed by glucose-1-phosphate thymidylyltransferase: rmlA (DMR_39140).
* Arabinan => L-Arabinose. Arabinan + H2O <=> Arabinan + L-Arabinose (R01762, EC 3.2.1.55). Catalysed by alpha-L-arabinofuranosidase: DMR_38930.
* D-Mannose => D-Mannose 6-phosphate. Protein N(pi)-phospho-L-histidine + D-Mannose <=> Protein histidine + D-Mannose 6-phosphate (R02630, EC 2.7.1.191). Catalysed by mannose PTS system EIIA component: DMR_25830; mannose PTS system EIID component: DMR_07520.
* D-Fructose => D-Fructose 6-phosphate. ATP + D-Fructose <=> ADP + D-Fructose 6-phosphate (R00760, EC 2.7.1.4). Catalysed by fructokinase: scrK (DMR_43020).

Modules complete in this genome:
* UDP-Glc biosynthesis, Glc => UDP-Glc (M00549)
* UDP-GlcNAc biosynthesis, prokaryotes, Fru-6P => UDP-GlcNAc (M00909)
* UDP-MurNAc biosynthesis, Fru-6P => UDP-MurNAc (M00995)
* UDP-Xyl/L-Ara biosynthesis, UDP-Glc => UDP-Xyl => UDP-L-Ala (M00997)
* UDP-GlcA/GalA biosynthesis, UDP-Glc => UDP-GlcA => UDP-GalA (M00999)
* GDP-D-Rha4N biosynthesis, Fru-6P => GDP-D-Rha4N (M01006)
* GDP-Man biosynthesis, Fru-6P => GDP-Man (M01000)
